Pathway: Benzoate degradation - Mucilaginibacter rubeus
KEGG pathway mrub00362
Organism: Mucilaginibacter rubeus (Prokaryotes > Bacteria > Bacteroidota > Mucilaginibacter)
Derived from the reference map by orthology, which does not show that the pathway is active here.
Class: Metabolism > Xenobiotics biodegradation and metabolism

Reactions:
  Cyclohexane-1-carboxylate => trans-4-Hydroxycyclohexanecarboxylate. Cyclohexane-1-carboxylate + 2 Reduced ferredoxin + Oxygen + 2 H+ <=> trans-4-Hydroxycyclohexanecarboxylate + 2 Oxidized ferredoxin + H2O (R13327, EC 1.14.15.40). Catalysed by ferredoxin, 2Fe-2S: DEO27_023400.
  Catechol => 2-Hydroxymuconate semialdehyde. Catechol + Oxygen <=> 2-Hydroxymuconate semialdehyde (R00816, EC 1.13.11.2). Catalysed by catechol 2,3-dioxygenase: DEO27_018480.
  2-Hydroxymuconate <=> gamma-Oxalocrotonate (R03966, EC 5.3.2.6). Catalysed by 4-oxalocrotonate tautomerase: DEO27_024565.
  3-Oxoadipyl-CoA => Succinyl-CoA + Acetyl-CoA. Succinyl-CoA + Acetyl-CoA <=> CoA + 3-Oxoadipyl-CoA (R00829, EC 2.3.1.16). Catalysed by acetyl-CoA acyltransferase: DEO27_003215.
  3-Hydroxypimeloyl-CoA => 3-Oxopimeloyl-CoA. 3-Hydroxypimeloyl-CoA + NAD+ <=> 3-Oxopimeloyl-CoA + NADH + H+ (R05305, EC 1.1.1.35). Catalysed by 3-hydroxyacyl-CoA dehydrogenase: DEO27_003210.
  3-Oxopimeloyl-CoA => Glutaryl-CoA. 3-Oxopimeloyl-CoA + CoA <=> Glutaryl-CoA + Acetyl-CoA (R05586, EC 2.3.1.16). Catalysed by acetyl-CoA acyltransferase: DEO27_003215.
  Glutaryl-CoA => Crotonoyl-CoA. Glutaryl-CoA + Electron-transferring flavoprotein <=> Crotonoyl-CoA + Reduced electron-transferring flavoprotein + CO2 (R02488, EC 1.3.8.6). Catalysed by glutaryl-CoA dehydrogenase: DEO27_009620.
  (S)-3-Hydroxybutanoyl-CoA => Acetoacetyl-CoA. (S)-3-Hydroxybutanoyl-CoA + NADP+ <=> Acetoacetyl-CoA + NADPH + H+ (R01976, EC 1.1.1.157). Catalysed by 3-hydroxybutyryl-CoA dehydrogenase: DEO27_006515.
  Acetoacetyl-CoA => Acetyl-CoA. 2 Acetyl-CoA <=> CoA + Acetoacetyl-CoA (R00238, EC 2.3.1.16, 2.3.1.9). Catalysed by acetyl-CoA C-acetyltransferase: DEO27_013690; acetyl-CoA acyltransferase: DEO27_003215.
  3-Sulfocatechol => 2-Hydroxymuconate. 3-Sulfocatechol + Oxygen + H2O <=> 2-Hydroxymuconate + Sulfite (R07795, EC 1.13.11.2). Catalysed by catechol 2,3-dioxygenase: DEO27_018480.
